One subsystem of EMBL GEMs Nitrospira moscoviensis NSP M 1, a genome-scale metabolic model of Nitrospira moscoviensis NSP M 1: 7 reactions and 13 genes.
The model file names no subsystems; reactions are grouped by the subsystem or pathway that their identifiers have in BiGG, VMH, KEGG or MetaCyc, so a group may be only a fragment of its pathway.

1. Alanine racemase, EC 5.1.1.1
   L-Alanine <-> D-Alanine  (cytosol)
   Genes: WP_083447865.1

2. L-alanine transaminase, EC 2.6.1.2
   2-Oxoglutarate + L-Alanine <-> L-Glutamate + Pyruvate  (cytosol)
   Genes: WP_053381633.1 or WP_053381887.1

3. Aspartate transaminase, EC 2.6.1.1
   2-Oxoglutarate + L-Aspartate <-> L-Glutamate + Oxaloacetate  (cytosol)
   Genes: WP_053378281.1 or WP_053378442.1 or WP_053379634.1

4. E L-alanine-alpha-keto acid aminotransferase, EC 2.6.1.12
   L-Alanine + Oxaloacetate <-> L-Aspartate + Pyruvate  (cytosol)
   Genes: WP_053381061.1

5. Asparagine synthase (glutamine-hydrolysing), EC 6.3.5.4
   L-Aspartate + ATP + L-Glutamine + H2O -> AMP + L-Asparagine + L-Glutamate + H+ + Diphosphate  (cytosol)
   Genes: WP_053380741.1 or WP_053380745.1 or WP_083448108.1 or WP_083448249.1

6. L-asparaginase, EC 3.5.1.38
   L-Asparagine + H2O -> L-Aspartate + Ammonium  (cytosol)
   Genes: WP_053381771.1

7. L-aspartate oxidase, EC 1.4.3.2
   L-Aspartate + H2O + O2 -> Hydrogen peroxide + Ammonium + Oxaloacetate  (cytosol)
   Genes: WP_083448209.1

Subsystem: Alanine and Aspartate Metabolism